L-arabinose degradation via L-ribulose in Pseudothermotoga thermarum DSM 5069

Class: Carbohydrate degradation. Proteins placed by automatic annotation (unreviewed entries).

Sub-pathway: D-xylulose 5-phosphate from L-arabinose (bacterial route)
Step 1 of 3: L-arabinose isomerase (EC 5.3.1.4). Genes: araA (Theth_1129, F7YTJ0)
  beta-L-arabinopyranose = L-ribulose [RHEA:14821]
